D-Glutamine and D-glutamate metabolism in Phaeodactylum tricornutum (strain CCAP 1055/1)
Subsystem of Path2Models BMID000000140419, a genome-scale metabolic model of Phaeodactylum tricornutum (strain CCAP 1055/1). It holds 3 reactions and 6 genes.
The model assigns no subsystems; reactions are grouped by the KEGG pathway of their KEGG reaction, so a group may be only a fragment of its pathway. Arrows are two-way because the pipeline did not curate directions.

1. L-Glutamine amidohydrolase, EC 1.4.1.13, 1.4.7.1, 3.5.1.2, 3.5.1.38, 4.3.3.6, 6.3.5.4, 6.3.5.5
   H2O + L-glutamine zwitterion <-> NH4(+) + L-glutamate  (intracellular)
   Genes: GLNA or PHATRDRAFT_51092

2. L-glutamate:NAD+ oxidoreductase (deaminating), EC 1.4.1.2, 1.4.1.3, 1.4.1.4
   H2O + NAD(+) + L-glutamate <-> H(+) + NADH(2-) + NH4(+) + 2-oxoglutarate  (intracellular)
   Genes: PHATRDRAFT_45239 or GltD or AAT_2 or GltX

3. L-Glutamate:NADP+ oxidoreductase (deaminating), EC 1.4.1.13, 1.4.1.2, 1.4.1.3, 1.4.1.4
   H2O + NADP(+) + L-glutamate <-> H(+) + NH4(+) + 2-oxoglutarate + NADPH  (intracellular)
   Genes: GltD or AAT_2 or PHATRDRAFT_45239 or GltX